# Phytohormone action > auxin > conjugation and degradation > indole-3-acetic acid carboxyl methyltransferase (MES17)

Organism: Gossypium hirsutum
Source: MapMan bin assignment (PLAZA 5.0)

Genes assigned to this bin (3):
- Gohir.A05G277400
- Gohir.A03G023000
- Gohir.D05G279000

Identifier: 11.2.3.2
Parent bin: Phytohormone action > auxin > conjugation and degradation
